LPS lipid A biosynthesis in Rossellomorea marisflavi

Class: Bacterial outer membrane biogenesis. Proteins placed by automatic annotation (unreviewed entries).

Member: UDP-N-acetylglucosamine diphosphorylase (EC 2.7.7.23); glucosamine-1-phosphate N-acetyltransferase (EC 2.3.1.157). Genes: glmU (AF331_21575, A0A0M0FYY4)
  N-acetyl-alpha-D-glucosamine 1-phosphate + UTP + H(+) = UDP-N-acetyl-alpha-D-glucosamine + diphosphate [RHEA:13509]
  alpha-D-glucosamine 1-phosphate + acetyl-CoA = N-acetyl-alpha-D-glucosamine 1-phosphate + CoA + H(+) [RHEA:13725]
